Glyoxylate and dicarboxylate metabolism - Aspergillus puulaauensis
KEGG pathway apuu00630
Organism: Aspergillus puulaauensis (Eukaryotes > Fungi > Ascomycetes > Eurotiomycetes)
Derived from the reference map by orthology, which does not show that the pathway is active here.
Class: Metabolism > Carbohydrate metabolism

[Glyoxylate cycle (module M00012, complete in this genome)]
1. Acetyl-CoA + Oxaloacetate <=> Citrate. Citrate + CoA <=> Acetyl-CoA + H2O + Oxaloacetate (R00351, EC 2.3.3.1, 2.3.3.5). Catalysed by citrate synthase: CIT1 (APUU_60567S), APUU_80349S; 2-methylcitrate synthase: APUU_10599S.
2. Citrate <=> cis-Aconitate. Citrate <=> cis-Aconitate + H2O (R01325, EC 4.2.1.3). Catalysed by aconitate hydratase: APUU_10081S, ACO1_2 (APUU_40867A).
3. cis-Aconitate <=> Isocitrate. Isocitrate <=> cis-Aconitate + H2O (R01900, EC 4.2.1.3). Catalysed by aconitate hydratase: APUU_10081S, ACO1_2.
4. Isocitrate => Glyoxylate. Isocitrate <=> Succinate + Glyoxylate (R00479, EC 4.1.3.1). Catalysed by isocitrate/methylisocitrate lyase: APUU_10566S, ICL1 (APUU_41003A).
5. Acetyl-CoA + Glyoxylate <=> (S)-Malate. (S)-Malate + CoA <=> Acetyl-CoA + H2O + Glyoxylate (R00472, EC 2.3.3.9). Catalysed by malate synthase: APUU_10592A.
6. (S)-Malate <=> Oxaloacetate. (S)-Malate + NAD+ <=> Oxaloacetate + NADH + H+ (R00342, EC 1.1.1.37). Catalysed by malate dehydrogenase: APUU_10788S, MDH1 (APUU_70235A).

[Photorespiration (module M00532, partly present)]
1. D-Ribulose 1,5-bisphosphate => 2-Phosphoglycolate + 3-Phospho-D-glycerate. Reaction R03140. No gene is listed for this step.
2. 2-Phosphoglycolate => Glycolate. 2-Phosphoglycolate + H2O <=> Glycolate + Orthophosphate (R01334, EC 3.1.3.18). Catalysed by phosphoglycolate phosphatase: APUU_60927S, APUU_70529S.
3. Glycolate + Oxygen <=> Glyoxylate + Hydrogen peroxide (R00475, EC 1.1.3.15). Catalysed by (S)-2-hydroxy-acid oxidase: APUU_10230S, APUU_22108A, APUU_31378A, APUU_41404A, APUU_50401A, APUU_61189A, APUU_80492S.
4. Hydrogen peroxide => Oxygen. 2 Hydrogen peroxide <=> Oxygen + 2 H2O (R00009, EC 1.11.1.6). Catalysed by catalase: APUU_10355S, CTA1 (APUU_10937S), APUU_40065A, APUU_50199A, APUU_50839A.
5. From the product of step 3: Glyoxylate + L-Glutamate => 2-Oxoglutarate + Glycine. Glycine + 2-Oxoglutarate <=> Glyoxylate + L-Glutamate (R00372, EC 2.6.1.44). Catalysed by alanine-glyoxylate transaminase / serine-glyoxylate transaminase / serine-pyruvate transaminase: APUU_50367A.
- Alternative to step 5: Glyoxylate => Glycine. L-Alanine + Glyoxylate <=> Pyruvate + Glycine (R00369, EC 2.6.1.44). Catalysed by alanine-glyoxylate transaminase / serine-glyoxylate transaminase / serine-pyruvate transaminase: APUU_50367A.
6. Glycine => L-Serine. 5,10-Methylenetetrahydrofolate + Glycine + H2O <=> Tetrahydrofolate + L-Serine (R00945, EC 2.1.2.1). Catalysed by glycine hydroxymethyltransferase: SHM1 (APUU_10843S), SHM2 (APUU_30471S).
7. L-Serine + Glyoxylate <=> Hydroxypyruvate + Glycine (R00588, EC 2.6.1.45). Catalysed by alanine-glyoxylate transaminase / serine-glyoxylate transaminase / serine-pyruvate transaminase: APUU_50367A.
8. Hydroxypyruvate => D-Glycerate. D-Glycerate + NAD+ <=> Hydroxypyruvate + NADH + H+ (R01388, EC 1.1.1.26). Catalysed by glyoxylate reductase: APUU_11223A, APUU_20337A, APUU_40879A.
9. D-Glycerate => 3-Phospho-D-glycerate. ATP + D-Glycerate <=> ADP + 3-Phospho-D-glycerate (R01514, EC 2.7.1.31). Catalysed by D-glycerate 3-kinase: APUU_80728S.
10. From the product of step 7: Glycine => Ammonia. Glycine + Tetrahydrofolate + NAD+ <=> 5,10-Methylenetetrahydrofolate + Ammonia + CO2 + NADH + H+ (R01221, EC 1.4.1.27). Catalysed by glycine cleavage system P protein (glycine dehydrogenase): GCV2 (APUU_80745A); dihydrolipoyl dehydrogenase: LPD1 (APUU_70794S); glycine cleavage system T protein (aminomethyltransferase): GCV1 (APUU_50542S); glycine cleavage system H protein: GCV3 (APUU_50697A).

[Further reactions]
- Acetyl-CoA => Acetoacetyl-CoA. 2 Acetyl-CoA <=> CoA + Acetoacetyl-CoA (R00238, EC 2.3.1.9). Catalysed by acetyl-CoA C-acetyltransferase: ERG10 (APUU_21817A), APUU_60416A.
- Oxalate => Formate. Oxalate <=> Formate + CO2 (R00522, EC 4.1.1.2). Catalysed by oxalate decarboxylase: APUU_40194S.
- Formate <=> CO2. Formate + NAD+ <=> H+ + CO2 + NADH (R00519, EC 1.17.1.9). Catalysed by formate dehydrogenase: FDH1_1 (APUU_10759S).
- Oxalate => Oxalyl-CoA. ATP + Oxalate + CoA <=> AMP + Diphosphate + Oxalyl-CoA (R01558, EC 6.2.1.8). Catalysed by oxalate---CoA ligase: APUU_70581A.
- Glycolate <=> Glyoxylate. Glycolate + NAD+ <=> Glyoxylate + NADH + H+ (R00717, EC 1.1.1.26). Catalysed by glyoxylate reductase: APUU_11223A, APUU_20337A, APUU_40879A.
- L-Glutamate => L-Glutamine. ATP + L-Glutamate + Ammonia <=> ADP + Orthophosphate + L-Glutamine (R00253, EC 6.3.1.2). Catalysed by glutamine synthetase: APUU_10309A, APUU_10593A, APUU_30744A, GLN1 (APUU_60374A).
- D-Glycerate => 2-Phospho-D-glycerate. D-Glycerate + ATP <=> 2-Phospho-D-glycerate + ADP (R08572, EC 2.7.1.165). Catalysed by glycerate 2-kinase: APUU_21610A.
- Acetate => Acetyl-CoA. ATP + Acetate + CoA <=> AMP + Diphosphate + Acetyl-CoA (R00235, EC 6.2.1.1). Catalysed by acetyl-CoA synthetase: ACS1 (APUU_40993S).
- 4-Hydroxy-2-oxoglutarate <=> Pyruvate + Glyoxylate (R00470, EC 4.1.3.16). Catalysed by 4-hydroxy-2-oxoglutarate aldolase: APUU_11117S, APUU_21711S, APUU_40056A, APUU_60006S, APUU_60054S, APUU_80237A.
- N-Formylderivatives => Formate. Formamide + H2O <=> Formate + Ammonia (R00524, EC 3.5.1.49). Catalysed by formamidase: APUU_70780A.
- N-Formylderivatives => Formate. 10-Formyltetrahydrofolate + H2O <=> Formate + Tetrahydrofolate (R00944, EC 3.5.1.10). Catalysed by formyltetrahydrofolate deformylase: APUU_11549S.

[Modules complete in this genome]
- Glyoxylate cycle (M00012)
- Glycine cleavage system (M00621)
